Organism: Modestobacter roseus. Proteins placed by automatic annotation (unreviewed entries).

Sub-pathway: dimethylallyl diphosphate from (2E)-4-hydroxy-3-methylbutenyl diphosphate
Step 1 of 1: 4-hydroxy-3-methylbut-2-enyl diphosphate reductase (EC 1.17.7.4). Genes: ispH (JD78_00135, A0A562IKU1)
  dimethylallyl diphosphate + 2 oxidized [2Fe-2S]-[ferredoxin] + H2O = (2E)-4-hydroxy-3-methylbut-2-enyl diphosphate + 2 reduced [2Fe-2S]-[ferredoxin] + 2 H(+) [RHEA:24825]
  isopentenyl diphosphate + 2 oxidized [2Fe-2S]-[ferredoxin] + H2O = (2E)-4-hydroxy-3-methylbut-2-enyl diphosphate + 2 reduced [2Fe-2S]-[ferredoxin] + 2 H(+) [RHEA:24488]

Sub-pathway: dimethylallyl diphosphate from isopentenyl diphosphate
Step 1 of 1: isopentenyl-diphosphate Delta-isomerase (EC 5.3.3.2). Genes: idi (JD78_00465, A0A562IMZ9)
  isopentenyl diphosphate = dimethylallyl diphosphate [RHEA:23284]

Pathway: dimethylallyl diphosphate biosynthesis (isoprenoid biosynthesis) in Modestobacter roseus.
